A KEGG organism pathway
Organism: Aeromonas caviae (Prokaryotes > Bacteria > other Gammaproteobacteria > Aeromonas)
Derived from the reference map by orthology, which does not show that the pathway is active here.
Only part of this genome's gene assignments is listed here.

[Reaction sequence 1 (genes listed for only part of it)]
(1) L-Leucine <=> 4-Methyl-2-oxopentanoate. L-Leucine + 2-Oxoglutarate <=> 4-Methyl-2-oxopentanoate + L-Glutamate (R01090, EC 2.6.1.42). Catalysed by branched-chain amino acid aminotransferase: VI35_00600.
(2) 4-Methyl-2-oxopentanoate + Enzyme N6-(lipoyl)lysine => [Dihydrolipoyllysine-residue (2-methylpropanoyl)transferase] S-(3-methylbutanoyl)dihydrolipoyllysine. 4-Methyl-2-oxopentanoate + Thiamin diphosphate <=> 3-Methyl-1-hydroxybutyl-ThPP + CO2 (R07601, EC 1.2.4.4). Catalysed by 2-oxoisovalerate dehydrogenase E1 component subunit alpha: pdhA (VI35_13760); 2-oxoisovalerate dehydrogenase E1 component subunit beta: VI35_13755. Then: 3-Methyl-1-hydroxybutyl-ThPP + Enzyme N6-(lipoyl)lysine <=> [Dihydrolipoyllysine-residue (2-methylpropanoyl)transferase] S-(3-methylbutanoyl)dihydrolipoyllysine + Thiamin diphosphate (R07602, EC 1.2.4.4). Catalysed by 2-oxoisovalerate dehydrogenase E1 component subunit alpha: pdhA; 2-oxoisovalerate dehydrogenase E1 component subunit beta: VI35_13755.
(3) [Dihydrolipoyllysine-residue (2-methylpropanoyl)transferase] S-(3-methylbutanoyl)dihydrolipoyllysine => 3-Methylbutanoyl-CoA + Enzyme N6-(dihydrolipoyl)lysine. 3-Methylbutanoyl-CoA + Enzyme N6-(dihydrolipoyl)lysine <=> CoA + [Dihydrolipoyllysine-residue (2-methylpropanoyl)transferase] S-(3-methylbutanoyl)dihydrolipoyllysine (R04097, EC 2.3.1.168). Catalysed by 2-oxoisovalerate dehydrogenase E2 component (dihydrolipoyl transacylase): VI35_13750.
(4) Enzyme N6-(dihydrolipoyl)lysine => Enzyme N6-(lipoyl)lysine. Enzyme N6-(dihydrolipoyl)lysine + NAD+ <=> Enzyme N6-(lipoyl)lysine + NADH + H+ (R07618, EC 1.8.1.4). Catalysed by dihydrolipoyl dehydrogenase: lpdA (VI35_02370).
(5) From the product of step 3: 3-Methylbutanoyl-CoA => 3-Methylcrotonyl-CoA. 3-Methylbutanoyl-CoA + FAD <=> 3-Methylcrotonyl-CoA + FADH2 (R04095, EC 1.3.8.4). Catalysed by isovaleryl-CoA dehydrogenase: VI35_10015.
(6) 3-Methylcrotonyl-CoA => 3-Methylglutaconyl-CoA. Reaction R04138.
(7) 3-Methylglutaconyl-CoA <=> (S)-3-Hydroxy-3-methylglutaryl-CoA. (S)-3-Hydroxy-3-methylglutaryl-CoA <=> 3-Methylglutaconyl-CoA + H2O (R02085, EC 4.2.1.18). Catalysed by methylglutaconyl-CoA hydratase: VI35_10005.
(8) (S)-3-Hydroxy-3-methylglutaryl-CoA => Acetoacetate. (S)-3-Hydroxy-3-methylglutaryl-CoA <=> Acetyl-CoA + Acetoacetate (R01360, EC 4.1.3.4). Catalysed by hydroxymethylglutaryl-CoA lyase: VI35_09995.

[Further reactions]
  (S)-Methylmalonyl-CoA <=> (R)-Methylmalonyl-CoA. (R)-Methylmalonyl-CoA <=> (S)-Methylmalonyl-CoA (R02765, EC 5.1.99.1). Catalysed by methylmalonyl-CoA/ethylmalonyl-CoA epimerase: VI35_00695.
  3-Methyl-2-oxobutanoic acid + Thiamin diphosphate => 2-Methyl-1-hydroxypropyl-ThPP. 3-Methyl-2-oxobutanoic acid + Thiamin diphosphate <=> 2-Methyl-1-hydroxypropyl-ThPP + CO2 (R07599, EC 1.2.4.4). Catalysed by 2-oxoisovalerate dehydrogenase E1 component subunit alpha: pdhA; 2-oxoisovalerate dehydrogenase E1 component subunit beta: VI35_13755.
  2-Methyl-1-hydroxypropyl-ThPP + Enzyme N6-(lipoyl)lysine <=> [Dihydrolipoyllysine-residue (2-methylpropanoyl)transferase] S-(2-methylpropanoyl)dihydrolipoyllysine + Thiamin diphosphate (R07600, EC 1.2.4.4). Catalysed by 2-oxoisovalerate dehydrogenase E1 component subunit alpha: pdhA; 2-oxoisovalerate dehydrogenase E1 component subunit beta: VI35_13755.
  (S)-3-Methyl-2-oxopentanoic acid + Thiamin diphosphate => 2-Methyl-1-hydroxybutyl-ThPP. (S)-3-Methyl-2-oxopentanoic acid + Thiamin diphosphate <=> 2-Methyl-1-hydroxybutyl-ThPP + CO2 (R07603, EC 1.2.4.4). Catalysed by 2-oxoisovalerate dehydrogenase E1 component subunit alpha: pdhA; 2-oxoisovalerate dehydrogenase E1 component subunit beta: VI35_13755.
  Enzyme N6-(lipoyl)lysine + 2-Methyl-1-hydroxybutyl-ThPP => [Dihydrolipoyllysine-residue (2-methylpropanoyl)transferase] S-(2-methylbutanoyl)dihydrolipoyllysine + Thiamin diphosphate. 2-Methyl-1-hydroxybutyl-ThPP + Enzyme N6-(lipoyl)lysine <=> [Dihydrolipoyllysine-residue (2-methylpropanoyl)transferase] S-(2-methylbutanoyl)dihydrolipoyllysine + Thiamin diphosphate (R07604, EC 1.2.4.4). Catalysed by 2-oxoisovalerate dehydrogenase E1 component subunit alpha: pdhA; 2-oxoisovalerate dehydrogenase E1 component subunit beta: VI35_13755.
  [Dihydrolipoyllysine-residue (2-methylpropanoyl)transferase] S-(2-methylbutanoyl)dihydrolipoyllysine => (S)-2-Methylbutanoyl-CoA + Enzyme N6-(dihydrolipoyl)lysine. (S)-2-Methylbutanoyl-CoA + Enzyme N6-(dihydrolipoyl)lysine <=> CoA + [Dihydrolipoyllysine-residue (2-methylpropanoyl)transferase] S-(2-methylbutanoyl)dihydrolipoyllysine (R03174, EC 2.3.1.168). Catalysed by 2-oxoisovalerate dehydrogenase E2 component (dihydrolipoyl transacylase): VI35_13750.
  2-Methylacetoacetyl-CoA => Propanoyl-CoA + Acetyl-CoA. Propanoyl-CoA + Acetyl-CoA <=> CoA + 2-Methylacetoacetyl-CoA (R00927, EC 2.3.1.16). Catalysed by acetyl-CoA acyltransferase: fadI (VI35_10430), VI35_20685.
  Acetyl-CoA <=> Acetoacetyl-CoA. 2 Acetyl-CoA <=> CoA + Acetoacetyl-CoA (R00238, EC 2.3.1.16, 2.3.1.9). Catalysed by acetyl-CoA C-acetyltransferase: VI35_10370; acetyl-CoA acyltransferase: fadI, VI35_20685.
  [Dihydrolipoyllysine-residue (2-methylpropanoyl)transferase] S-(2-methylpropanoyl)dihydrolipoyllysine => 2-Methylpropanoyl-CoA + Enzyme N6-(dihydrolipoyl)lysine. 2-Methylpropanoyl-CoA + Enzyme N6-(dihydrolipoyl)lysine <=> CoA + [Dihydrolipoyllysine-residue (2-methylpropanoyl)transferase] S-(2-methylpropanoyl)dihydrolipoyllysine (R02662, EC 2.3.1.168). Catalysed by 2-oxoisovalerate dehydrogenase E2 component (dihydrolipoyl transacylase): VI35_13750.
  (S)-3-Hydroxyisobutyrate <=> (S)-Methylmalonate semialdehyde. (S)-3-Hydroxyisobutyrate + NAD+ <=> (S)-Methylmalonate semialdehyde + NADH + H+ (R05066, EC 1.1.1.31). Catalysed by 3-hydroxyisobutyrate dehydrogenase: mmsB (VI35_10040).
  Acetoacetate => Acetoacetyl-CoA. ATP + Acetoacetate + CoA <=> AMP + Diphosphate + Acetoacetyl-CoA (R01357, EC 6.2.1.16). Catalysed by acetoacetyl-CoA synthetase: VI35_20675.
  L-Valine <=> 3-Methyl-2-oxobutanoic acid. L-Valine + 2-Oxoglutarate <=> 3-Methyl-2-oxobutanoic acid + L-Glutamate (R01214, EC 2.6.1.42). Catalysed by branched-chain amino acid aminotransferase: VI35_00600.
  2-Methyl-3-oxopropanoate => Propanoyl-CoA. 2-Methyl-3-oxopropanoate + CoA + NAD+ <=> Propanoyl-CoA + CO2 + NADH + H+ (R00922, EC 1.2.1.27). Catalysed by malonate-semialdehyde dehydrogenase (acetylating) / methylmalonate-semialdehyde dehydrogenase: mmsA (VI35_10020), mmsA (VI35_20200).
  L-Isoleucine <=> (S)-3-Methyl-2-oxopentanoic acid. L-Isoleucine + 2-Oxoglutarate <=> (S)-3-Methyl-2-oxopentanoic acid + L-Glutamate (R02199, EC 2.6.1.42). Catalysed by branched-chain amino acid aminotransferase: VI35_00600.
  L-3-Aminoisobutanoate <=> (S)-Methylmalonate semialdehyde. L-Alanine + (S)-Methylmalonate semialdehyde <=> Pyruvate + L-3-Aminoisobutanoate (R04187, EC 2.6.1.18). Catalysed by beta-alanine--pyruvate transaminase: VI35_20205.
  L-3-Aminoisobutanoate <=> (S)-Methylmalonate semialdehyde. L-3-Aminoisobutanoate + 2-Oxoglutarate <=> (S)-Methylmalonate semialdehyde + L-Glutamate (R04188, EC 2.6.1.22). Catalysed by 4-aminobutyrate aminotransferase / (S)-3-amino-2-methylpropionate transaminase / 5-aminovalerate transaminase: gabT (VI35_14810).

The pathway described above: Valine, leucine and isoleucine degradation - Aeromonas caviae
KEGG pathway acav00280
Class: Metabolism > Amino acid metabolism
